Organism: Paenibacillus popilliae ATCC 14706. Proteins placed by automatic annotation (unreviewed entries).

Sub-pathway: (S)-malate from isocitrate
Step 2 of 2: malate synthase (EC 2.3.3.9). Genes: PPOP_1108 (M9L8Z2)
  glyoxylate + acetyl-CoA + H2O = (S)-malate + CoA + H(+) [RHEA:18181]

Pathway: glyoxylate cycle (carbohydrate metabolism) in Paenibacillus popilliae ATCC 14706.
